Phosphonate and phosphinate metabolism - Citrifermentans bremense
KEGG pathway gbn00440
Organism: Citrifermentans bremense (Prokaryotes > Bacteria > Thermodesulfobacteriota > Citrifermentans)
Derived from the reference map by orthology, which does not show that the pathway is active here.
Class: Metabolism > Metabolism of other amino acids

[Reactions]
alpha-D-Ribose 1,2-cyclic phosphate 5-phosphate => D-Ribose 1,5-bisphosphate. alpha-D-Ribose 1,2-cyclic phosphate 5-phosphate + H2O <=> D-Ribose 1,5-bisphosphate (R10205, EC 3.1.4.55). Catalysed by phosphoribosyl 1,2-cyclic phosphate phosphodiesterase: GEOBRER4_03190.
